Agmatine biosynthesis in Bacteroides cellulosilyticus CL02T12C19

Class: Amine and polyamine biosynthesis. Proteins placed by automatic annotation (unreviewed entries).

Sub-pathway: agmatine from L-arginine
Step 1 of 1: arginine decarboxylase (EC 4.1.1.19). Genes: speA (HMPREF1062_02103, I8W1K5)
  L-arginine + H(+) = agmatine + CO2 [RHEA:17641]
